Pathway: Other types of O-glycan biosynthesis - Wallemia ichthyophaga
KEGG pathway wic00514
Organism: Wallemia ichthyophaga (Eukaryotes > Fungi > Basidiomycetes > Wallemiomycetes)
Derived from the reference map by orthology, which does not show that the pathway is active here.
Class: Metabolism > Glycan biosynthesis and metabolism

[Reactions]
  Dolichyl phosphate D-mannose + [Protein]-L-serine <=> Dolichyl phosphate + G13027 (R07620, EC 2.4.1.109). Catalysed by dolichyl-phosphate-mannose-protein mannosyltransferase: J056_004018, J056_001266, J056_003929.
  GDP-D-mannose + G13027 <=> GDP + G10737 (R09300, EC 2.4.1.-). Catalysed by alpha 1,2-mannosyltransferase: J056_001388.
  GDP-D-mannose + G10737 <=> GDP + G10842 (R09301, EC 2.4.1.-). Catalysed by alpha 1,2-mannosyltransferase: J056_001388.
